Organism: Hankyongella ginsenosidimutans W1-2-3, genome GCF_005144965.1 (Alphaproteobacteria); 5 of 20 orthologous groups of one pathway present.

- PurN, Folate-dependent phosphoribosylglycinamide formyltransferase (COG0299; EC 2.1.2.2): E6W36_RS14750 (WP_222873072.1, 205 aa)
  N(1)-(5-phospho-beta-D-ribosyl)glycinamide + (6R)-10-formyltetrahydrofolate = N(2)-formyl-N(1)-(5-phospho-beta-D-ribosyl)glycinamide + (6S)-5,6,7,8-tetrahydrofolate + H(+)
- PurL2, Phosphoribosylformylglycinamidine (FGAM) synthase, glutamine amidotransferase domain (COG0047; EC 6.3.5.3): E6W36_RS04325 (WP_222873870.1, 220 aa)
  N(2)-formyl-N(1)-(5-phospho-beta-D-ribosyl)glycinamide + L-glutamine + ATP + H2O = 2-formamido-N(1)-(5-O-phospho-beta-D-ribosyl)acetamidine + L-glutamate + ADP + phosphate + H(+)
- PurS, Phosphoribosylformylglycinamidine (FGAM) synthase, PurS subunit (COG1828; EC 6.3.5.3): E6W36_RS04320 (WP_222873869.1, 79 aa)
  N(2)-formyl-N(1)-(5-phospho-beta-D-ribosyl)glycinamide + L-glutamine + ATP + H2O = 2-formamido-N(1)-(5-O-phospho-beta-D-ribosyl)acetamidine + L-glutamate + ADP + phosphate + H(+)
- PurK, Phosphoribosylaminoimidazole carboxylase (NCAIR synthetase) (COG0026; EC 6.3.4.18): E6W36_RS10260 (WP_222872528.1, 355 aa)
  5-amino-1-(5-phospho-beta-D-ribosyl)imidazole + hydrogencarbonate + ATP = 5-carboxyamino-1-(5-phospho-D-ribosyl)imidazole + ADP + phosphate + 2 H(+)
- PurC, Phosphoribosylaminoimidazole-succinocarboxamide (SAICAR) synthase (COG0152; EC 6.3.2.6): E6W36_RS00945 (WP_222873474.1, 260 aa)
  5-amino-1-(5-phospho-D-ribosyl)imidazole-4-carboxylate + L-aspartate + ATP = (2S)-2-[5-amino-1-(5-phospho-beta-D-ribosyl)imidazole-4-carboxamido]succinate + ADP + phosphate + 2 H(+)
Not found in this genome: PurF (COG0034), PurD (COG0151), PurT (COG0027), PurU (COG0788), PurL1 (COG0046), PurM (COG0150), PurE (COG0041), PurB (COG0015), PurH (COG0138), PurP (COG1759), PurO (COG3363), PurA (COG0104), GuaB (COG0516), GuaA1 (COG0518), GuaA2 (COG0519)

Pathway or system: Purine biosynthesis.
